Organism: Faecalibacterium hattorii. Proteins placed by automatic annotation (unreviewed entries).

Sub-pathway: isopentenyl diphosphate from 1-deoxy-D-xylulose 5-phosphate
Step 1 of 6: 1-deoxy-D-xylulose-5-phosphate reductoisomerase (EC 1.1.1.267). Genes: dxr (C4N23_02265, A0A173W7D8)
  2-C-methyl-D-erythritol 4-phosphate + NADP(+) = 1-deoxy-D-xylulose 5-phosphate + NADPH + H(+) [RHEA:13717]
Step 3 of 6: 4-(cytidine 5'-diphospho)-2-C-methyl-D-erythritol kinase (EC 2.7.1.148). Genes: ispE (C4N23_07555, A0A329UL49)
  4-CDP-2-C-methyl-D-erythritol + ATP = 4-CDP-2-C-methyl-D-erythritol 2-phosphate + ADP + H(+) [RHEA:18437]
Step 4 of 6: 2-C-methyl-D-erythritol 2,4-cyclodiphosphate synthase (EC 4.6.1.12); 2-C-methyl-D-erythritol 4-phosphate cytidylyltransferase (EC 2.7.7.60). Genes: ispDF (C4N23_03945, A0A329UM70)
  4-CDP-2-C-methyl-D-erythritol 2-phosphate = 2-C-methyl-D-erythritol 2,4-cyclic diphosphate + CMP [RHEA:23864]
  2-C-methyl-D-erythritol 4-phosphate + CTP + H(+) = 4-CDP-2-C-methyl-D-erythritol + diphosphate [RHEA:13429]
Step 5 of 6: (E)-4-hydroxy-3-methylbut-2-enyl-diphosphate synthase (flavodoxin) (EC 1.17.7.3). Genes: ispG (C4N23_02255, A0A329URN6)
  (2E)-4-hydroxy-3-methylbut-2-enyl diphosphate + oxidized [flavodoxin] + H2O + 2 H(+) = 2-C-methyl-D-erythritol 2,4-cyclic diphosphate + reduced [flavodoxin] [RHEA:43604]
Step 6 of 6: 4-hydroxy-3-methylbut-2-enyl diphosphate reductase (EC 1.17.7.4). Genes: ispH (C4N23_08210, A0A173YYY4)
  dimethylallyl diphosphate + 2 oxidized [2Fe-2S]-[ferredoxin] + H2O = (2E)-4-hydroxy-3-methylbut-2-enyl diphosphate + 2 reduced [2Fe-2S]-[ferredoxin] + 2 H(+) [RHEA:24825]
  isopentenyl diphosphate + 2 oxidized [2Fe-2S]-[ferredoxin] + H2O = (2E)-4-hydroxy-3-methylbut-2-enyl diphosphate + 2 reduced [2Fe-2S]-[ferredoxin] + 2 H(+) [RHEA:24488]

Pathway: isopentenyl diphosphate biosynthesis via DXP pathway (isoprenoid biosynthesis) in Faecalibacterium hattorii.
